Path2Models BMID000000140310: Ether lipid metabolism
Organism: Herpetosiphon aurantiacus (strain ATCC 23779 / DSM 785)
1 reaction and 1 gene.
The model assigns no subsystems; reactions are grouped by the KEGG pathway of their KEGG reaction, so a group may be only a fragment of its pathway. Arrows are two-way because the pipeline did not curate directions.

1. 1-Acyl-glycerone-3-phosphate:long-chain-alcohol O-3-phospho-2-oxopropanyltransferase (MNXR59623_i), EC 2.5.1.26
   1-acylglycerone 3-phosphate + fatty alcohol ⇌ Long-chain acid anion + O-alkylglycerone phosphate  (intracellular)
   Genes: Haur_0358